Cobalamine/B12 biosynthesis in Paramuribaculum intestinale DSM 100764

Genome GCF_030759015.1 (Bacteroidota); 7 of 24 orthologous groups present.

- CobN, Cobalamin biosynthesis protein CobN, Mg-chelatase (COG1429; EC 6.6.1.2): NF347_RS00805 (WP_107681377.1, 1413 aa)
- PduO, Cob(II)alamin adenosyltransferase (COG2096; EC 2.5.1.17): NF347_RS11785 (WP_107035316.1, 188 aa)
- CobQ, Cobyric acid synthase (COG1492; EC 6.3.5.10): NF347_RS05780 (WP_107034797.1, 493 aa)
- CbiB, Cobalamin biosynthesis protein CobD/CbiB (COG1270; EC 6.3.1.10): NF347_RS05770 (WP_107034795.1, 312 aa)
- CobU, Adenosyl cobinamide kinase/adenosyl cobinamide phosphate guanylyltransferase (COG2087; EC 2.7.7.62;EC 2.7.1.156): NF347_RS06205 (WP_107034881.1, 170 aa)
- CobS, Cobalamin synthase CobS (adenosylcobinamide-GDP ribazoletransferase) (COG0368; EC 2.7.8.26): NF347_RS06215 (WP_107034883.1, 249 aa)
- CobT, NaMN:DMB phosphoribosyltransferase (COG2038; EC 2.4.2.21): NF347_RS06210 (WP_107034882.1, 346 aa)
Not found in this genome: CysG (COG0007), CobF (COG2243), CobJ (COG1010), CobM (COG2875), CobK (COG2099), CobL (COG2241), CobL (COG2242), CobH (COG2082), CobB (COG1797), CobT2 (COG4547), BtuR (COG2109), CobY (COG2266), CbiK (COG4822), SirB (COG2138), CbiG (COG2073), CbiD (COG1903), CbiZ (COG1865)
